Organism: Neokomagataea tanensis AH13 NBRC 106556, genome GCF_006542335.1 (Alphaproteobacteria); 7 of 27 orthologous groups of one pathway present.

- GspD, Type II/type III secretion systems/type IV pilus secretin GspD/PulD/PilQ/YscC/InvG/EscC/HrcC,GspD/ SctC family (COG1450): D5366_RS08880 (WP_141493167.1, 783 aa)
- GspE, Type II secretion system/type IV pilus assembly ATPase GspE/PulE/PilB (COG2804): D5366_RS08900 (WP_141493171.1, 566 aa)
- GspF, Type II secretion system/type IV pilus membrane platform protein GspF/PulF/PilC (COG1459): D5366_RS08905 (WP_170211072.1, 418 aa)
- GspM, Type II secretion system/type IV pilus alignment protein GspM/PulM/PilN (COG3166): D5366_RS08890 (WP_141493169.1, 342 aa)
- GspO, Type II secretion system/type IV prepilin peptidase GspO/PulO/PilD (COG1989): D5366_RS08895 (WP_141493170.1, 280 aa)
- GspO, Type II secretion system/type IV prepilin peptidase GspO/PulO/PilD (COG2165): D5366_RS08875 (WP_141493166.1, 147 aa), D5366_RS08910 (WP_141493172.1, 148 aa), D5366_RS08920 (WP_141493174.1, 201 aa)
- PilF, Type IV pilus assembly pilotin PilF, contains TPR repeats (COG3063): D5366_RS05505 (WP_240775387.1, 735 aa)
Not found in this genome: EpsS (COG6003), FimT (COG4970), GspC (COG3031), GspL (COG4972), GspN (COG6001), GspS (COG6002), ComE (COG4796), PulJ (COG4795), PilO (COG3167), FimV (COG3170), PilA (COG4969), PilE (COG4968), PilJ (COG6004), PilT (COG2805), PilV (COG4967), PilW (COG4966), PilX (COG4726), PilY1 (COG3419), PilX2 (COG6006), PilY2 (COG6005)

Pathway or system: Type II secretion/Type IV pili.
